SLC2A13: predicted functional interactions
Reactome functional interaction network. Organism: Homo sapiens.

SLC2A13 has a predicted functional interaction (classifier score) with SLC2A11 (0.90).